Malonyl-CoA biosynthesis in Streptomyces xiamenensis

Class: Lipid metabolism. Proteins placed by automatic annotation (unreviewed entries).

Sub-pathway: malonyl-CoA from acetyl-CoA
Step 1 of 1: acetyl-CoA carboxytransferase (EC 2.1.3.15). Genes: SXIM_19880 (A0A0F7FU97)
  N(6)-carboxybiotinyl-L-lysyl-[protein] + acetyl-CoA = N(6)-biotinyl-L-lysyl-[protein] + malonyl-CoA [RHEA:54728]
